Organism: Phytophthora kernoviae. Proteins placed by automatic annotation (unreviewed entries).

Sub-pathway: selenocysteinyl-tRNA(Sec) from L-seryl-tRNA(Sec) (archaeal/eukaryal route)
Step 2 of 2: O-phospho-L-seryl-tRNA(Sec):L-selenocysteinyl-tRNA synthase (EC 2.9.1.2). Genes: BBO99_00001769 (A0A3R7JXQ5)
  O-phospho-L-seryl-tRNA(Sec) + selenophosphate + H2O = L-selenocysteinyl-tRNA(Sec) + 2 phosphate [RHEA:25041]

Pathway: selenocysteinyl-tRNA(Sec) biosynthesis (aminoacyl-trna biosynthesis) in Phytophthora kernoviae.
